Translation factors in Cobetia marina JCM 21022

Genome GCF_001720485.1 (Gammaproteobacteria); 12 of 21 orthologous groups present.

- SUI1, Translation initiation factor 1 (eIF-1/SUI1) (COG0023): BFX80_RS00360 (WP_084207732.1, 124 aa)
- TufA, Translation elongation factor EF-Tu, a GTPase (COG0050): BFX80_RS00590 (WP_065392570.1, 397 aa)
- Pth, Peptidyl-tRNA hydrolase (COG0193; EC 3.1.1.29): BFX80_RS14245 (WP_084209246.1, 194 aa)
  an N-acyl-L-alpha-aminoacyl-tRNA + H2O = an N-acyl-L-amino acid + a tRNA + H(+)
- PrfA, Protein chain release factor RF1 (COG0216): BFX80_RS14205 (WP_077371499.1, 361 aa)
- Efp, Translation elongation factor P (EF-P)/translation initiation factor 5A (eIF-5A) (COG0231): BFX80_RS05920 (WP_077374233.1, 188 aa)
- Tsf, Translation elongation factor EF-Ts (COG0264): BFX80_RS01615 (WP_065392492.1, 289 aa)
- InfC, Translation initiation factor IF-3 (COG0290): BFX80_RS05270 (WP_065392584.1, 163 aa)
- InfA, Translation initiation factor IF-1 (COG0361): BFX80_RS03760 (WP_024953359.1, 72 aa)
- FusA, Translation elongation factor EF-G, a GTPase (COG0480): BFX80_RS00585 (WP_065392571.1, 705 aa)
- InfB, Translation initiation factor IF-2, a GTPase (COG0532): BFX80_RS16785 (WP_077379481.1, 816 aa)
- PrfB, Protein chain release factor PrfB (COG1186): BFX80_RS01395 (WP_103751451.1, 365 aa), BFX80_RS08390 (WP_077375950.1, 137 aa)
- PrfC, Peptide chain release factor RF-3 (COG4108): BFX80_RS08255 (WP_077375880.1, 529 aa)
Not found in this genome: SUI2 (COG1093), GCD2 (COG1184), eRF1 (COG1503), GCD7 (COG1601), TIF6 (COG1976), EFB1 (COG2092), SelB (COG3276), TEF1 (COG5256), GCD11 (COG5257)
